Pathway: Pentose phosphate pathway - Allocoprobacillus halotolerans
KEGG pathway ahq00030
Organism: Allocoprobacillus halotolerans (Prokaryotes > Bacteria > other Bacillota > Allocoprobacillus)
Derived from the reference map by orthology, which does not show that the pathway is active here.
Class: Metabolism > Carbohydrate metabolism

The pentose phosphate pathway is a process of glucose turnover that produces NADPH as reducing equivalents and pentoses as essential parts of nucleotides. There are two different phases in the pathway. One is irreversible oxidative phase in which glucose-6P is converted to ribulose-5P by oxidative decarboxylation, and NADPH is generated. The other is reversible non-oxidative phase in which phosphorylated sugars are interconverted to generate xylulose-5P, ribulose-5P, and ribose-5P. Phosphoribosyl pyrophosphate (PRPP) formed from ribose-5P is an activated compound used in the biosynthesis of histidine and purine/pyrimidine nucleotides. This pathway map also shows the Entner-Doudoroff pathway where 6-P-gluconate is dehydrated and then cleaved into pyruvate and glyceraldehyde-3P.

## Pentose phosphate pathway (Pentose phosphate cycle) (module M00004, partly present)
(1) beta-D-Glucose 6-phosphate => D-Glucono-1,5-lactone 6-phosphate. Reaction R02736 or R10907. No gene is listed for this step.
(2) D-Glucono-1,5-lactone 6-phosphate => 6-Phospho-D-gluconate. D-Glucono-1,5-lactone 6-phosphate + H2O <=> 6-Phospho-D-gluconate (R02035, EC 3.1.1.31). Catalysed by 6-phosphogluconolactonase: NMU03_07660, NMU03_16870.
(3) 6-Phospho-D-gluconate => D-Ribulose 5-phosphate. Reaction R01528 or R10221. No gene is listed for this step.
(4) D-Ribulose 5-phosphate <=> D-Xylulose 5-phosphate (R01529, EC 5.1.3.1). Catalysed by ribulose-phosphate 3-epimerase: NMU03_02065.
(5) From the product of step 3: D-Ribulose 5-phosphate <=> D-Ribose 5-phosphate. D-Ribose 5-phosphate <=> D-Ribulose 5-phosphate (R01056, EC 5.3.1.6). Catalysed by ribose 5-phosphate isomerase B: rpiB (NMU03_06230), rpiB (NMU03_02055).
(6) D-Ribose 5-phosphate + D-Xylulose 5-phosphate <=> Sedoheptulose 7-phosphate + D-Glyceraldehyde 3-phosphate. Sedoheptulose 7-phosphate + D-Glyceraldehyde 3-phosphate <=> D-Ribose 5-phosphate + D-Xylulose 5-phosphate (R01641, EC 2.2.1.1). Catalysed by transketolase: tkt (NMU03_14405).
(7) Sedoheptulose 7-phosphate + D-Glyceraldehyde 3-phosphate <=> D-Erythrose 4-phosphate + D-Fructose 6-phosphate. Reaction R08575. No gene is listed for this step.
(8) D-Erythrose 4-phosphate + D-Xylulose 5-phosphate <=> D-Fructose 6-phosphate + D-Glyceraldehyde 3-phosphate. D-Fructose 6-phosphate + D-Glyceraldehyde 3-phosphate <=> D-Erythrose 4-phosphate + D-Xylulose 5-phosphate (R01067, EC 2.2.1.1). Catalysed by transketolase: tkt.
(9) D-Fructose 6-phosphate <=> alpha-D-Glucose 6-phosphate. alpha-D-Glucose 6-phosphate <=> D-Fructose 6-phosphate (R13199, EC 5.3.1.9). Catalysed by glucose-6-phosphate isomerase: NMU03_12100; glucose-6-phosphate isomerase, archaeal: NMU03_02855, NMU03_02860.
(10) alpha-D-Glucose 6-phosphate <=> beta-D-Glucose 6-phosphate (R02739, EC 5.3.1.9). Catalysed by glucose-6-phosphate isomerase: NMU03_12100; glucose-6-phosphate isomerase, archaeal: NMU03_02855, NMU03_02860.

## Formaldehyde assimilation, ribulose monophosphate pathway (module M00345, partly present)
(1) D-Ribulose 5-phosphate + Formaldehyde <=> D-arabino-Hex-3-ulose 6-phosphate. Reaction R05338. No gene is listed for this step.
(2) D-arabino-Hex-3-ulose 6-phosphate <=> D-Fructose 6-phosphate. Reaction R05339. No gene is listed for this step.
(3) D-Fructose 6-phosphate => D-Fructose 1,6-bisphosphate. ATP + D-Fructose 6-phosphate <=> ADP + D-Fructose 1,6-bisphosphate (R00756, EC 2.7.1.11). Catalysed by 6-phosphofructokinase 1: pfkA (NMU03_10955); ATP-dependent phosphofructokinase / diphosphate-dependent phosphofructokinase: NMU03_11060, NMU03_14690, NMU03_15310.
(4) D-Fructose 1,6-bisphosphate <=> D-Glyceraldehyde 3-phosphate. D-Fructose 1,6-bisphosphate <=> Glycerone phosphate + D-Glyceraldehyde 3-phosphate (R01068, EC 4.1.2.13). Catalysed by fructose-bisphosphate aldolase, class II: fba (NMU03_03300).

## Further reactions
- 2-Dehydro-3-deoxy-6-phospho-D-gluconate <=> D-Glyceraldehyde 3-phosphate + Pyruvate (R05605, EC 4.1.2.14). Catalysed by 2-dehydro-3-deoxyphosphogluconate aldolase / (4S)-4-hydroxy-2-oxoglutarate aldolase: NMU03_04385.
- D-Ribose 5-phosphate <=> 5-Phospho-alpha-D-ribose 1-diphosphate. ATP + D-Ribose 5-phosphate <=> AMP + 5-Phospho-alpha-D-ribose 1-diphosphate (R01049, EC 2.7.6.1). Catalysed by ribose-phosphate pyrophosphokinase: NMU03_05750.
- 2-Dehydro-3-deoxy-D-gluconate => 2-Dehydro-3-deoxy-6-phospho-D-gluconate. ATP + 2-Dehydro-3-deoxy-D-gluconate <=> ADP + 2-Dehydro-3-deoxy-6-phospho-D-gluconate (R01541, EC 2.7.1.45). Catalysed by 2-dehydro-3-deoxygluconokinase: NMU03_04380.
- D-Fructose 6-phosphate <=> D-Fructose 1,6-bisphosphate. Diphosphate + D-Fructose 6-phosphate <=> Orthophosphate + D-Fructose 1,6-bisphosphate (R00764, EC 2.7.1.90). Catalysed by ATP-dependent phosphofructokinase / diphosphate-dependent phosphofructokinase: NMU03_11060, NMU03_14690, NMU03_15310.
- alpha-D-Glucose 6-phosphate <=> beta-D-Fructose 6-phosphate (R02740, EC 5.3.1.9). Catalysed by glucose-6-phosphate isomerase: NMU03_12100; glucose-6-phosphate isomerase, archaeal: NMU03_02855, NMU03_02860.
- alpha-D-Ribose 1-phosphate <=> D-Ribose 5-phosphate (R01057, EC 5.4.2.2, 5.4.2.7). Catalysed by phosphoglucomutase: NMU03_04685; phosphopentomutase: NMU03_14275.
- 2-Deoxy-D-ribose 1-phosphate <=> 2-Deoxy-D-ribose 5-phosphate (R02749, EC 5.4.2.7). Catalysed by phosphopentomutase: NMU03_14275.
- 2-Deoxy-D-ribose 5-phosphate <=> D-Glyceraldehyde 3-phosphate. 2-Deoxy-D-ribose 5-phosphate <=> D-Glyceraldehyde 3-phosphate + Acetaldehyde (R01066, EC 4.1.2.4). Catalysed by deoxyribose-phosphate aldolase: deoC (NMU03_05720), deoC (NMU03_14925).

## Modules complete in this genome
- PRPP biosynthesis, ribose-5P => PRPP (M00005)
